Tetrahydrofolate interconversion in Flavivirga eckloniae

Class: One-carbon metabolism. Proteins placed by automatic annotation (unreviewed entries).

Member: glycine hydroxymethyltransferase (EC 2.1.2.1). Genes: glyA (C1H87_02050, A0A2K9PKK6)
  (6R)-5,10-methylene-5,6,7,8-tetrahydrofolate + glycine + H2O = (6S)-5,6,7,8-tetrahydrofolate + L-serine [RHEA:15481]
Member: methylenetetrahydrofolate reductase (NADH) (EC 1.5.1.54); methylenetetrahydrofolate reductase [NAD(P)H] (EC 1.5.1.20). Genes: metF (C1H87_15910, A0A2K9PSR8)
  (6S)-5-methyl-5,6,7,8-tetrahydrofolate + NAD(+) = (6R)-5,10-methylene-5,6,7,8-tetrahydrofolate + NADH + H(+) [RHEA:19821]
Member: methenyltetrahydrofolate cyclohydrolase (EC 3.5.4.9); methylenetetrahydrofolate dehydrogenase (NADP(+)) (EC 1.5.1.5). Genes: folD (C1H87_17480, A0A2K9PTL7)
  (6R)-5,10-methenyltetrahydrofolate + H2O = (6R)-10-formyltetrahydrofolate + H(+) [RHEA:23700]
  (6R)-5,10-methylene-5,6,7,8-tetrahydrofolate + NADP(+) = (6R)-5,10-methenyltetrahydrofolate + NADPH [RHEA:22812]
Other members. Genes: C1H87_15905 (A0A2K9PSR6)
